# Pentose phosphate pathway - Xanthomonas citri subsp. citri 306
KEGG pathway xac00030
Organism: Xanthomonas citri subsp. citri 306 (Prokaryotes > Bacteria > other Gammaproteobacteria > Xanthomonas)
Genes are placed on KEGG's reference pathway by orthology. The organism may not use every step.
Class: Metabolism > Carbohydrate metabolism

The pentose phosphate pathway is a process of glucose turnover that produces NADPH as reducing equivalents and pentoses as essential parts of nucleotides. There are two different phases in the pathway. One is irreversible oxidative phase in which glucose-6P is converted to ribulose-5P by oxidative decarboxylation, and NADPH is generated. The other is reversible non-oxidative phase in which phosphorylated sugars are interconverted to generate xylulose-5P, ribulose-5P, and ribose-5P. Phosphoribosyl pyrophosphate (PRPP) formed from ribose-5P is an activated compound used in the biosynthesis of histidine and purine/pyrimidine nucleotides. This pathway map also shows the Entner-Doudoroff pathway where 6-P-gluconate is dehydrated and then cleaved into pyruvate and glyceraldehyde-3P.

## Pentose phosphate pathway (Pentose phosphate cycle) (module M00004, complete in this genome)
(1) beta-D-Glucose 6-phosphate => D-Glucono-1,5-lactone 6-phosphate. beta-D-Glucose 6-phosphate + NADP+ <=> D-Glucono-1,5-lactone 6-phosphate + NADPH + H+ (R02736, EC 1.1.1.363, 1.1.1.49). Catalysed by glucose-6-phosphate 1-dehydrogenase: zwf (XAC2071), zwf (XAC4081). Alternatively: beta-D-Glucose 6-phosphate + NAD+ <=> D-Glucono-1,5-lactone 6-phosphate + NADH + H+ (R10907, EC 1.1.1.363). Catalysed by glucose-6-phosphate 1-dehydrogenase: zwf.
(2) D-Glucono-1,5-lactone 6-phosphate => 6-Phospho-D-gluconate. D-Glucono-1,5-lactone 6-phosphate + H2O <=> 6-Phospho-D-gluconate (R02035, EC 3.1.1.31). Catalysed by 6-phosphogluconolactonase: pgl (XAC2069).
(3) 6-Phospho-D-gluconate => D-Ribulose 5-phosphate. 6-Phospho-D-gluconate + NADP+ <=> D-Ribulose 5-phosphate + CO2 + NADPH + H+ (R01528, EC 1.1.1.44). Catalysed by 6-phosphogluconate dehydrogenase: gndA (XAC0680). Alternatively: 6-Phospho-D-gluconate + NAD+ <=> D-Ribulose 5-phosphate + CO2 + NADH + H+ (R10221, EC 1.1.1.343). Catalysed by 6-phosphogluconate dehydrogenase: gndA.
(4) D-Ribulose 5-phosphate <=> D-Xylulose 5-phosphate (R01529, EC 5.1.3.1). Catalysed by ribulose-phosphate 3-epimerase: rpe (XAC0472).
(5) From the product of step 3: D-Ribulose 5-phosphate <=> D-Ribose 5-phosphate. D-Ribose 5-phosphate <=> D-Ribulose 5-phosphate (R01056, EC 5.3.1.6). Catalysed by ribose 5-phosphate isomerase A: rpiA (XAC3411); ribose 5-phosphate isomerase B: XAC0170.
(6) D-Ribose 5-phosphate + D-Xylulose 5-phosphate <=> Sedoheptulose 7-phosphate + D-Glyceraldehyde 3-phosphate. Sedoheptulose 7-phosphate + D-Glyceraldehyde 3-phosphate <=> D-Ribose 5-phosphate + D-Xylulose 5-phosphate (R01641, EC 2.2.1.1). Catalysed by transketolase: tktA (XAC3372).
(7) Sedoheptulose 7-phosphate + D-Glyceraldehyde 3-phosphate <=> D-Erythrose 4-phosphate + D-Fructose 6-phosphate (R08575, EC 2.2.1.2). Catalysed by transaldolase: talB (XAC0902).
(8) D-Erythrose 4-phosphate + D-Xylulose 5-phosphate <=> D-Fructose 6-phosphate + D-Glyceraldehyde 3-phosphate. D-Fructose 6-phosphate + D-Glyceraldehyde 3-phosphate <=> D-Erythrose 4-phosphate + D-Xylulose 5-phosphate (R01067, EC 2.2.1.1). Catalysed by transketolase: tktA.
(9) D-Fructose 6-phosphate <=> alpha-D-Glucose 6-phosphate. alpha-D-Glucose 6-phosphate <=> D-Fructose 6-phosphate (R13199, EC 5.3.1.9). Catalysed by glucose-6-phosphate isomerase: pgi (XAC1788).
(10) alpha-D-Glucose 6-phosphate <=> beta-D-Glucose 6-phosphate (R02739, EC 5.3.1.9). Catalysed by glucose-6-phosphate isomerase: pgi.

## Entner-Doudoroff pathway, glucose-6P => glyceraldehyde-3P + pyruvate (module M00008, complete in this genome)
(1) beta-D-Glucose 6-phosphate => D-Glucono-1,5-lactone 6-phosphate. Reaction R02736 (zwf), as in step 1 of module M00004.
(2) D-Glucono-1,5-lactone 6-phosphate => 6-Phospho-D-gluconate. Reaction R02035 (pgl), as in step 2 of module M00004.
(3) 6-Phospho-D-gluconate => 2-Dehydro-3-deoxy-6-phospho-D-gluconate. 6-Phospho-D-gluconate <=> 2-Dehydro-3-deoxy-6-phospho-D-gluconate + H2O (R02036, EC 4.2.1.12). Catalysed by phosphogluconate dehydratase: edd (XAC2068).
(4) 2-Dehydro-3-deoxy-6-phospho-D-gluconate <=> D-Glyceraldehyde 3-phosphate + Pyruvate (R05605, EC 4.1.2.14). Catalysed by 2-dehydro-3-deoxyphosphogluconate aldolase / (4S)-4-hydroxy-2-oxoglutarate aldolase: eda (XAC2067).

## Further reactions
* D-Fructose 6-phosphate => D-Fructose 1,6-bisphosphate. ATP + D-Fructose 6-phosphate <=> ADP + D-Fructose 1,6-bisphosphate (R00756, EC 2.7.1.11). Catalysed by ATP-dependent phosphofructokinase / diphosphate-dependent phosphofructokinase: pfkA (XAC3438).
* D-Fructose 1,6-bisphosphate <=> D-Glyceraldehyde 3-phosphate. D-Fructose 1,6-bisphosphate <=> Glycerone phosphate + D-Glyceraldehyde 3-phosphate (R01068, EC 4.1.2.13). Catalysed by fructose-bisphosphate aldolase, class I: XAC3344.
* D-Ribose 5-phosphate <=> 5-Phospho-alpha-D-ribose 1-diphosphate. ATP + D-Ribose 5-phosphate <=> AMP + 5-Phospho-alpha-D-ribose 1-diphosphate (R01049, EC 2.7.6.1). Catalysed by ribose-phosphate pyrophosphokinase: prsA (XAC0950).
* 2-Dehydro-3-deoxy-D-gluconate => 2-Dehydro-3-deoxy-6-phospho-D-gluconate. ATP + 2-Dehydro-3-deoxy-D-gluconate <=> ADP + 2-Dehydro-3-deoxy-6-phospho-D-gluconate (R01541, EC 2.7.1.45). Catalysed by 2-dehydro-3-deoxygluconokinase: kdgK (XAC0143).
* D-Fructose 6-phosphate <=> D-Fructose 1,6-bisphosphate. Diphosphate + D-Fructose 6-phosphate <=> Orthophosphate + D-Fructose 1,6-bisphosphate (R00764, EC 2.7.1.90). Catalysed by ATP-dependent phosphofructokinase / diphosphate-dependent phosphofructokinase: pfkA.
* D-Fructose 1,6-bisphosphate => D-Fructose 6-phosphate. D-Fructose 1,6-bisphosphate + H2O <=> D-Fructose 6-phosphate + Orthophosphate (R00762, EC 3.1.3.11). Catalysed by fructose-1,6-bisphosphatase I: cbbFC (XAC0124).
* alpha-D-Glucose 6-phosphate <=> beta-D-Fructose 6-phosphate (R02740, EC 5.3.1.9). Catalysed by glucose-6-phosphate isomerase: pgi.
* D-Gluconic acid => 6-Phospho-D-gluconate. ATP + D-Gluconic acid <=> ADP + 6-Phospho-D-gluconate (R01737, EC 2.7.1.12). Catalysed by gluconokinase: idnK (XAC4197).
* D-Gluconic acid <=> 2-Keto-D-gluconic acid. D-Gluconic acid + NADP+ <=> 2-Keto-D-gluconic acid + NADPH + H+ (R01739, EC 1.1.1.215). Catalysed by glyoxylate/hydroxypyruvate/2-ketogluconate reductase: XAC2724.
* D-Glucono-1,5-lactone => D-Gluconic acid. D-Glucono-1,5-lactone + H2O <=> D-Gluconic acid (R01519, EC 3.1.1.17). Catalysed by gluconolactonase: GNL (XAC0548), gnl (XAC4248).
* D-Ribose <=> D-Ribose 5-phosphate. ATP + D-Ribose <=> ADP + D-Ribose 5-phosphate (R01051, EC 2.7.1.15). Catalysed by ribokinase: rbsK (XAC0818), rbsK (XAC3080).
* alpha-D-Ribose 1-phosphate <=> D-Ribose 5-phosphate (R01057, EC 5.4.2.2). Catalysed by phosphomannomutase / phosphoglucomutase: xanA (XAC3579), algC (XAC3912).
* Deoxyribose <=> 2-Deoxy-D-ribose 5-phosphate. 2-Deoxy-D-ribose 5-phosphate + ADP <=> Deoxyribose + ATP (R02750, EC 2.7.1.15). Catalysed by ribokinase: rbsK.
* D-Glucose => D-Glucono-1,5-lactone. D-Glucose + Ubiquinone <=> D-Glucono-1,5-lactone + Ubiquinol (R06620, EC 1.1.5.2). Catalysed by quinoprotein glucose dehydrogenase: gcd (XAC1633), gcd (XAC3212).

## Compounds on the reference map, across all species
Pyruvate; D-Glucose; D-Fructose 6-phosphate; D-Ribose 5-phosphate; D-Glyceraldehyde 3-phosphate; 5-Phospho-alpha-D-ribose 1-diphosphate; D-Ribose; 3-Phospho-D-glycerate; D-Glucono-1,5-lactone; D-Ribulose 5-phosphate; 2-Dehydro-3-deoxy-D-gluconate; beta-D-Glucose; D-Xylulose 5-phosphate; D-Gluconic acid; D-Glycerate; D-Erythrose 4-phosphate; 6-Phospho-D-gluconate; D-Fructose 1,6-bisphosphate; D-Glyceraldehyde; alpha-D-Ribose 1-phosphate; 2-Phospho-D-glycerate; alpha-D-Glucose 6-phosphate; 2-Deoxy-D-ribose 1-phosphate; 2-Deoxy-D-ribose 5-phosphate; D-Ribose 1,5-bisphosphate; beta-D-Glucose 6-phosphate; D-Ribulose 1,5-bisphosphate; 6-Phospho-2-dehydro-D-gluconate; D-Glucono-1,5-lactone 6-phosphate; Deoxyribose; Sedoheptulose; 2-Amino-2-deoxy-D-gluconate; 2-Dehydro-3-deoxy-6-phospho-D-gluconate; Sedoheptulose 7-phosphate; D-arabino-Hex-3-ulose 6-phosphate; 2-Keto-D-gluconic acid; D-Glucosaminate-6-phosphate

## Modules complete in this genome
* Glucuronate degradation, glucuronate => pyruvate + glyceraldehyde-3P (M00061)
* Pentose phosphate pathway (Pentose phosphate cycle) (M00004)
* PRPP biosynthesis, ribose-5P => PRPP (M00005)
* Pentose phosphate pathway, oxidative phase, glucose-6P => ribulose-5P (M00006)
* Pentose phosphate pathway, non-oxidative phase, fructose-6P => ribose-5P (M00007)
* Entner-Doudoroff pathway, glucose-6P => glyceraldehyde-3P + pyruvate (M00008)

## Related pathways
* Glycolysis / Gluconeogenesis; Pentose and glucuronate interconversions; Galactose metabolism; Purine metabolism; Pyrimidine metabolism; Histidine metabolism; Glyoxylate and dicarboxylate metabolism; Vitamin B6 metabolism
